NAD(+) biosynthesis in Digitaria exilis

Class: Cofactor biosynthesis. Proteins placed by automatic annotation (unreviewed entries).

Sub-pathway: iminoaspartate from L-aspartate (oxidase route)
Step 1 of 1: L-aspartate oxidase (EC 1.4.3.16). Genes: HU200_043868 (A0A835B5E3), HU200_046565 (A0A835E976)
  L-aspartate + O2 = iminosuccinate + H2O2 [RHEA:25876]

Sub-pathway: nicotinate D-ribonucleotide from nicotinate
Step 1 of 1: nicotinate phosphoribosyltransferase (EC 6.3.4.21). Genes: HU200_005423 (A0A835AY29), HU200_027247 (A0A835BVQ7), HU200_030101 (A0A835ENR5), HU200_027244 (A0A835ETR0), HU200_027242 (A0A835EWS6), HU200_010966 (A0A835FHK5), HU200_009351 (A0A835FM79)
  5-phospho-alpha-D-ribose 1-diphosphate + nicotinate + ATP + H2O = nicotinate beta-D-ribonucleotide + ADP + phosphate + diphosphate [RHEA:36163]

Sub-pathway: deamido-NAD(+) from nicotinate D-ribonucleotide
Step 1 of 1: nicotinate-nucleotide adenylyltransferase (EC 2.7.7.18); nicotinamide-nucleotide adenylyltransferase (EC 2.7.7.1). Genes: HU200_040106 (A0A835EIZ8), HU200_041644 (A0A835EJ73)
  nicotinate beta-D-ribonucleotide + ATP + H(+) = deamido-NAD(+) + diphosphate [RHEA:22860]
  beta-nicotinamide D-ribonucleotide + ATP + H(+) = diphosphate + NAD(+) [RHEA:21360]

Sub-pathway: NAD(+) from deamido-NAD(+) (L-Gln route)
Step 1 of 1: NAD(+) synthase (glutamine-hydrolyzing) (EC 6.3.5.1). Genes: HU200_061269 (A0A835E1I6), HU200_041123 (A0A835EJN1)
  deamido-NAD(+) + L-glutamine + ATP + H2O = L-glutamate + AMP + diphosphate + NAD(+) + H(+) [RHEA:24384]

Sub-pathway: quinolinate from iminoaspartate
Step 1 of 1: quinolinate synthase (EC 2.5.1.72). Genes: HU200_058376 (A0A835DZ91), HU200_053613 (A0A835E6C3)
  iminosuccinate + dihydroxyacetone phosphate = quinolinate + phosphate + 2 H2O + H(+) [RHEA:25888]

Not placed at a step:
Other members. Genes: HU200_034015 (A0A835BH69), HU200_010355 (A0A835FIF3)
